A KEGG organism pathway
Organism: Streptomyces durmitorensis (Prokaryotes > Bacteria > Actinomycetota > Streptomyces)
Genes are placed on KEGG's reference pathway by orthology. The organism may not use every step.

Reactions:
L-Glutamate => gamma-L-Glutamyl-L-cysteine. ATP + L-Glutamate + L-Cysteine <=> ADP + Orthophosphate + gamma-L-Glutamyl-L-cysteine (R00894, EC 6.3.2.2). Catalysed by glutamate---cysteine ligase: egtA (M4V62_05415).
5-Oxoproline => L-Glutamate. ATP + 5-Oxoproline + 2 H2O <=> ADP + Orthophosphate + L-Glutamate (R00251, EC 3.5.2.9). Catalysed by 5-oxoprolinase (ATP-hydrolysing): M4V62_35155; 5-oxoprolinase (ATP-hydrolysing) subunit A: M4V62_35070.
Glutathione => Glutathione disulfide. Hydrogen peroxide + 2 Glutathione <=> Glutathione disulfide + 2 H2O (R00274, EC 1.11.1.9). Catalysed by glutathione peroxidase: M4V62_38435.
Glutathione => Cys-Gly + L-Glutamate. Glutathione + H2O <=> Cys-Gly + L-Glutamate (R00494, EC 3.4.19.13). Catalysed by gamma-glutamyltranspeptidase / glutathione hydrolase: M4V62_38375, ggt (M4V62_09440).
Cys-Gly => Glycine + L-Cysteine. Cys-Gly + H2O <=> L-Cysteine + Glycine (R00899, EC 3.4.11.1, 3.4.11.2). Catalysed by leucyl aminopeptidase: M4V62_39155, M4V62_30175; aminopeptidase N: pepN (M4V62_27490), pepN (M4V62_27570), pepN (M4V62_31100).
Glutathione + L-Amino acid => (5-L-Glutamyl)-L-amino acid + Cys-Gly. Glutathione + L-Amino acid <=> Cys-Gly + (5-L-Glutamyl)-L-amino acid (R01262, EC 2.3.2.2). Catalysed by gamma-glutamyltranspeptidase / glutathione hydrolase: M4V62_38375, ggt.
R-S-Glutathione => R-S-Cysteinylglycine + L-Glutamate. R-S-Glutathione + H2O <=> R-S-Cysteinylglycine + L-Glutamate (R03916, EC 2.3.2.2). Catalysed by gamma-glutamyltranspeptidase / glutathione hydrolase: M4V62_38375, ggt.
R-S-Cysteinylglycine => S-Substituted L-cysteine + Glycine. R-S-Cysteinylglycine + H2O <=> S-Substituted L-cysteine + Glycine (R04951, EC 3.4.11.1, 3.4.11.2). Catalysed by leucyl aminopeptidase: M4V62_39155, M4V62_30175; aminopeptidase N: pepN.
NADP+ => NADPH. Isocitrate + NADP+ <=> 2-Oxoglutarate + CO2 + NADPH + H+ (R00267, EC 1.1.1.42). Catalysed by isocitrate dehydrogenase: M4V62_37895.
NADP+ => NADPH. 6-Phospho-D-gluconate + NADP+ <=> D-Ribulose 5-phosphate + CO2 + NADPH + H+ (R01528, EC 1.1.1.44). Catalysed by 6-phosphogluconate dehydrogenase: gndA (M4V62_05925), gnd (M4V62_21590).
NADP+ => NADPH. beta-D-Glucose 6-phosphate + NADP+ <=> D-Glucono-1,5-lactone 6-phosphate + NADPH + H+ (R02736, EC 1.1.1.363, 1.1.1.49). Catalysed by glucose-6-phosphate 1-dehydrogenase: zwf (M4V62_31720).
Putrescine => Spermidine. S-Adenosylmethioninamine + Putrescine <=> 5'-Methylthioadenosine + Spermidine (R01920, EC 2.5.1.16). Catalysed by spermidine synthase: M4V62_20795.
Cadaverine => Aminopropylcadaverine. S-Adenosylmethioninamine + Cadaverine <=> 5'-Methylthioadenosine + Aminopropylcadaverine (R08359, EC 2.5.1.16). Catalysed by spermidine synthase: M4V62_20795.

Compounds on the reference map, across all species:
NADPH; NADP+; Acetyl-CoA; L-Glutamate; Glycine; Glutathione; Ascorbate; L-Ornithine; L-Cysteine; Glutathione disulfide; Putrescine; L-Amino acid; Spermidine; gamma-L-Glutamyl-L-cysteine; Spermine; RX; Cys-Gly; Cadaverine; 5-Oxoproline; Trypanothione; R-S-Glutathione; Trypanothione disulfide; Bis-gamma-glutamylcystine; (5-L-Glutamyl)-L-amino acid; Dehydroascorbate; S-Substituted L-cysteine; S-Substituted N-acetyl-L-cysteine; R-S-Cysteinylglycine; Glutathionylspermidine; Glutathionylspermine; Bis(glutathionyl)spermine; Bis(glutathionyl)spermine disulfide; Aminopropylcadaverine; Glutathionylaminopropylcadaverine; Homotrypanothione; Homotrypanothione disulfide; Tryparedoxin; Tryparedoxin disulfide

The pathway described above: Glutathione metabolism - Streptomyces durmitorensis
KEGG pathway sdur00480
Class: Metabolism > Metabolism of other amino acids

Related pathways:
Arginine biosynthesis; Alanine, aspartate and glutamate metabolism; Cysteine and methionine metabolism; Taurine and hypotaurine metabolism; Cyanoamino acid metabolism
